A KEGG organism pathway
Organism: Methylobacterium brachiatum (Prokaryotes > Bacteria > Alphaproteobacteria > Methylobacterium)
Projected from a reference pathway through KEGG orthologs, so not all of it need apply to this organism.
Only part of this genome's gene assignments is listed here.

## Reactions
* 3-Indoleacetonitrile => (Indol-3-yl)acetamide. (Indol-3-yl)acetamide <=> 3-Indoleacetonitrile + H2O (R04020, EC 4.2.1.84). Catalysed by nitrile hydratase subunit alpha: nthA (EBB05_02220); nitrile hydratase subunit beta: nthB (EBB05_02225).
* 2-Oxoadipate => Glutaryl-CoA. 2-Oxoadipate + CoA + NAD+ <=> Glutaryl-CoA + CO2 + NADH + H+ (R01933, EC 1.2.1.-). Catalysed by 2-oxoglutarate dehydrogenase E2 component (dihydrolipoamide succinyltransferase): odhB (EBB05_02325).

Name of this pathway: Tryptophan metabolism - Methylobacterium brachiatum
KEGG pathway mbrc00380
Class: Metabolism > Amino acid metabolism
